Organism: Streptomyces xinghaiensis. Proteins placed by automatic annotation (unreviewed entries).

Sub-pathway: 5-aminolevulinate from L-glutamyl-tRNA(Glu)
Step 1 of 2: glutamyl-tRNA reductase (EC 1.2.1.70). Genes: hemA (SFRA_018890, A0A420V1M5)
  (S)-4-amino-5-oxopentanoate + tRNA(Glu) + NADP(+) = L-glutamyl-tRNA(Glu) + NADPH + H(+) [RHEA:12344]
Step 2 of 2: glutamate-1-semialdehyde 2,1-aminomutase (EC 5.4.3.8). Genes: hemL (SFRA_018780, A0A3R7ER68)
  (S)-4-amino-5-oxopentanoate = 5-aminolevulinate [RHEA:14265]

Sub-pathway: coproporphyrinogen-III from 5-aminolevulinate
Step 1 of 4: porphobilinogen synthase (EC 4.2.1.24). Genes: hemB (SFRA_018875, A0A3M8F1R0)
  2 5-aminolevulinate = porphobilinogen + 2 H2O + H(+) [RHEA:24064]
Step 4 of 4: uroporphyrinogen decarboxylase (EC 4.1.1.37). Genes: hemE (SFRA_015495, A0A3R7ISU9)
  uroporphyrinogen III + 4 H(+) = coproporphyrinogen III + 4 CO2 [RHEA:19865]

Pathway: protoporphyrin-IX biosynthesis (porphyrin-containing compound metabolism) in Streptomyces xinghaiensis.
